7,8-dihydroneopterin triphosphate biosynthesis in Mesembrinibis cayennensis

Class: Cofactor biosynthesis. Proteins placed by automatic annotation (unreviewed entries).

Sub-pathway: 7,8-dihydroneopterin triphosphate from GTP
Step 1 of 1: GTP cyclohydrolase I (EC 3.5.4.16). Genes: Gch1 (MESCAY_R11849, A0A7L0P5W7)
  GTP + H2O = 7,8-dihydroneopterin 3'-triphosphate + formate + H(+) [RHEA:17473]
